A KEGG organism pathway
Organism: Mangrovibacillus cuniculi (Prokaryotes > Bacteria > Bacilli > Mangrovibacillus)
The steps and any description are KEGG's general ones. This genome's genes are matched to them by orthology.

Reactions
- Ammonia => L-Glutamine. ATP + L-Glutamate + Ammonia <=> ADP + Orthophosphate + L-Glutamine (R00253, EC 6.3.1.2). Catalysed by glutamine synthetase: glnA (G8O30_05400).
- L-Arginine => L-Ornithine + Urea. L-Arginine + H2O <=> L-Ornithine + Urea (R00551, EC 3.5.3.1). Catalysed by arginase: rocF (G8O30_14635).
- L-Glutamate <=> Ammonia. L-Glutamate + NAD+ + H2O <=> 2-Oxoglutarate + Ammonia + NADH + H+ (R00243, EC 1.4.1.2). Catalysed by glutamate dehydrogenase: G8O30_06980.
- L-Arginine <=> L-Citrulline. 2 L-Arginine + 3 Reduced flavodoxin + 4 Oxygen <=> 2 L-Citrulline + 2 Nitric oxide + 3 Oxidized flavodoxin + 4 H2O (R11711, EC 1.14.14.47). Catalysed by nitric-oxide synthase, bacterial: G8O30_01540.
- L-Glutamine => Ammonia. L-Glutamine + H2O <=> L-Glutamate + Ammonia (R00256, EC 3.5.1.2). Catalysed by glutaminase: glsA (G8O30_04180); phosphoribosylformylglycinamidine synthase subunit PurQ / glutaminase: purQ (G8O30_00095).
- 2-Oxoglutarate => L-Glutamate. L-Aspartate + 2-Oxoglutarate <=> Oxaloacetate + L-Glutamate (R00355, EC 2.6.1.1). Catalysed by aspartate aminotransferase: G8O30_06695.

Name of this pathway: Arginine biosynthesis - Mangrovibacillus cuniculi
KEGG pathway mcui00220
Class: Metabolism > Amino acid metabolism
